Protoheme biosynthesis in Flavobacterium aquaticum

Class: Porphyrin-containing compound metabolism. Proteins placed by automatic annotation (unreviewed entries).

Sub-pathway: protoheme from protoporphyrin-IX
Step 1 of 1: protoporphyrin ferrochelatase (EC 4.98.1.1); coproporphyrin ferrochelatase (EC 4.99.1.9). Genes: hemH (B0I03_10350, A0A327YV16)
  heme b + 2 H(+) = protoporphyrin IX + Fe(2+) [RHEA:22584]
  Fe-coproporphyrin III + 2 H(+) = coproporphyrin III + Fe(2+) [RHEA:49572]
